Glycolysis in Spheniscus mendiculus

Class: Carbohydrate degradation. Proteins placed by automatic annotation (unreviewed entries).

Sub-pathway: D-glyceraldehyde 3-phosphate and glycerone phosphate from D-glucose
Step 1 of 4: hexokinase (EC 2.7.1.1); glucokinase (EC 2.7.1.2). Genes: HK1_0 (FQV24_0016329, A0A8J4I2L5), HK1_1 (FQV24_0011880, A0A8J4I8C2), GCK (FQV24_0002941, A0A8J4IIE0), HK2 (FQV24_0009318, A0A8J4IK07)
  D-glucose + ATP = D-glucose 6-phosphate + ADP + H(+) [RHEA:17825]
  a D-hexose + ATP = a D-hexose 6-phosphate + ADP + H(+) [RHEA:22740]
  D-fructose + ATP = D-fructose 6-phosphate + ADP + H(+) [RHEA:16125]
Step 1 of 4: hexokinase (EC 2.7.1.1); glucokinase (EC 2.7.1.2); mannokinase (EC 2.7.1.7). Genes: Hk3 (FQV24_0001929, A0A8J4I5Y1)
  D-glucose + ATP = D-glucose 6-phosphate + ADP + H(+) [RHEA:17825]
  a D-hexose + ATP = a D-hexose 6-phosphate + ADP + H(+) [RHEA:22740]
  D-fructose + ATP = D-fructose 6-phosphate + ADP + H(+) [RHEA:16125]
  D-mannose + ATP = D-mannose 6-phosphate + ADP + H(+) [RHEA:11028]
Step 2 of 4: glucose-6-phosphate isomerase (EC 5.3.1.9). Genes: GPI (FQV24_0001138, A0A8J4IB42)
  alpha-D-glucose 6-phosphate = beta-D-fructose 6-phosphate [RHEA:11816]
Step 3 of 4: 6-phosphofructokinase (EC 2.7.1.11). Genes: PFKL (FQV24_0008897, A0A8J4IAB9), PFKP (FQV24_0002569, A0A8J4IJT5), Pfkl (FQV24_0008898, A0A8J4MNA6)
  beta-D-fructose 6-phosphate + ATP = beta-D-fructose 1,6-bisphosphate + ADP + H(+) [RHEA:16109]
Step 4 of 4: fructose-bisphosphate aldolase (EC 4.1.2.13). Genes: Aldoa (FQV24_0000675, A0A8J4I1T5), ALDOC (FQV24_0002172, A0A8J4IM48), ALDOB (FQV24_0001774, A0A8J4IN38)
  beta-D-fructose 1,6-bisphosphate = D-glyceraldehyde 3-phosphate + dihydroxyacetone phosphate [RHEA:14729]

Sub-pathway: D-glyceraldehyde 3-phosphate from glycerone phosphate
Step 1 of 1: triose-phosphate isomerase (EC 5.3.1.1); methylglyoxal synthase (EC 4.2.3.3). Genes: TPI1 (FQV24_0003410, A0A8J4I6N0)
  D-glyceraldehyde 3-phosphate = dihydroxyacetone phosphate [RHEA:18585]
  dihydroxyacetone phosphate = methylglyoxal + phosphate [RHEA:17937]

Sub-pathway: pyruvate from D-glyceraldehyde 3-phosphate
Step 1 of 5: glyceraldehyde-3-phosphate dehydrogenase (phosphorylating) (EC 1.2.1.12); glyceraldehyde-3-phosphate dehydrogenase (NAD(P)(+)) (phosphorylating) (EC 1.2.1.59). Genes: GAPDH (FQV24_0011165, A0A8J4II85)
  D-glyceraldehyde 3-phosphate + phosphate + NAD(+) = (2R)-3-phospho-glyceroyl phosphate + NADH + H(+) [RHEA:10300]
  S-nitroso-L-cysteinyl-[GAPDH] + L-cysteinyl-[protein] = L-cysteinyl-[GAPDH] + S-nitroso-L-cysteinyl-[protein] [RHEA:66684]
Step 2 of 5: phosphoglycerate kinase (EC 2.7.2.3). Genes: PGK (FQV24_0006968, A0A8J4IM60)
  (2R)-3-phosphoglycerate + ATP = (2R)-3-phospho-glyceroyl phosphate + ADP [RHEA:14801]
Step 4 of 5: phosphopyruvate hydratase (EC 4.2.1.11). Genes: ENO4 (FQV24_0013055, A0A8J4I9G6), ENO1 (FQV24_0011255, A0A8J4IJR5)
  (2R)-2-phosphoglycerate = phosphoenolpyruvate + H2O [RHEA:10164]
Step 5 of 5: pyruvate kinase (EC 2.7.1.40). Genes: PKM (FQV24_0001515, A0A8J4I6Q4)
  pyruvate + ATP = phosphoenolpyruvate + ADP + H(+) [RHEA:18157]

Not placed at a step:
Other members. Genes: ENO2 (FQV24_0003408, A0A8J4MLI2)
